Gut microbiome atlas model msp_1048: Fatty acid biosynthesis
Organism: unclassified Lachnoclostridium (metagenomic species pangenome msp_1048)
37 reactions.
The model file names no subsystems; reactions are grouped by the subsystem or pathway that their identifiers have in BiGG, VMH, KEGG or MetaCyc, so a group may be only a fragment of its pathway.

- ATP + Acetyl-CoA + H2CO3 <=> ADP + Phosphate + H+ + Malonyl-CoA in the cytosol. Acetyl-CoA:carbon-dioxide ligase (ADP-forming) (EC 6.4.1.2), no gene assigned.
- Malonyl-CoA + ACP <=> CoA + Malonyl-acyl-carrierprotein- in the cytosol. malonyl-ACP:[acyl-carrier-protein] transferase (EC 2.3.1.0, 2.3.1.39, 2.3.1.85, 2.3.1.86), no gene assigned.
- H+ + Octanoyl-ACP + Malonyl-acyl-carrierprotein- => CO2 + 3-oxodecanoyl-acp + ACP in the cytosol. Octanoyl-[acyl-carrier protein]:malonyl-[acyl-carrier-protein] (EC 2.3.1.41, 2.3.1.85, 2.3.1.86, 2.3.1.179, 2.3.1.180), no gene assigned.
- NADPH + H+ + 3-oxodecanoyl-acp => NADP + (R)-3-Hydroxydecanoyl-[acyl-carrier protein] in the cytosol. (3R)-3-Hydroxydecanoyl-[acyl-carrier-protein]:NADP+ oxidoreductase (EC 1.1.1.100, 2.3.1.85, 2.3.1.86), no gene assigned.
- (R)-3-Hydroxydecanoyl-[acyl-carrier protein] <=> H2O + (2E)-Decenoyl-[acp] in the cytosol. (3R)-3-Hydroxybutanoyl-[acyl-carrier-protein] hydro-lyase (EC 2.3.1.85, 2.3.1.86, 4.2.1.58, 4.2.1.60, 4.2.1.61), no gene assigned.
- NADH + H+ + (2E)-Decenoyl-[acp] => NAD + Decanoyl-ACP in the cytosol. Decanoyl-[acyl-carrier protein]:malonyl-CoA (EC 1.3.1.9, 2.3.1.86), no gene assigned.
- H+ + Decanoyl-ACP + Malonyl-acyl-carrierprotein- => CO2 + 3-oxododecanoyl-acp + ACP in the cytosol. Decanoyl-[acyl-carrier protein]:malonyl-[acyl-carrier-protein] (EC 2.3.1.41, 2.3.1.85, 2.3.1.86, 2.3.1.179, 2.3.1.180), no gene assigned.
- NADPH + H+ + 3-oxododecanoyl-acp => NADP + D-3-Hydroxydodecanoyl-[acp] in the cytosol. (3R)-3-Hydroxydodecanoyl-[acyl-carrier-protein]:NADP+ oxidoreductase (EC 1.1.1.100, 2.3.1.85, 2.3.1.86), no gene assigned.
- D-3-Hydroxydodecanoyl-[acp] <=> H2O + (2E)-Dodecenoyl-[acp] in the cytosol. (3R)-3-Hydroxybutanoyl-[acyl-carrier-protein] hydro-lyase (EC 2.3.1.85, 2.3.1.86, 4.2.1.58, 4.2.1.60, 4.2.1.61), no gene assigned.
- NADH + H+ + (2E)-Dodecenoyl-[acp] => NAD + Dodecanoyl-ACP in the cytosol. Dodecanoyl-[acyl-carrier protein]:malonyl-CoA (EC 1.3.1.9, 2.3.1.86), no gene assigned.
- H+ + Dodecanoyl-ACP + Malonyl-acyl-carrierprotein- => CO2 + 3-oxotetradecanoyl-acp + ACP in the cytosol. dodecanoyl-[acyl-carrier-protein]:malonyl-[acyl-carrier-protein] (EC 2.3.1.41, 2.3.1.85, 2.3.1.86, 2.3.1.179, 2.3.1.180), no gene assigned.
- NADPH + H+ + 3-oxotetradecanoyl-acp => NADP + HMA in the cytosol. (3R)-3-Hydroxytetradecanoyl-[acyl-carrier-protein]:NADP+ (EC 1.1.1.100, 2.3.1.85, 2.3.1.86), no gene assigned.
- HMA <=> H2O + (2E)-Tetradecenoyl-[acp] in the cytosol. (3R)-3-Hydroxypalmitoyl-[acyl-carrier-protein] hydro-lyase (EC 2.3.1.85, 2.3.1.86, 4.2.1.61), no gene assigned.
- NADH + H+ + (2E)-Tetradecenoyl-[acp] => NAD + Myristoyl-ACP in the cytosol. Tetradecanoyl-[acyl-carrier protein]:malonyl-CoA (EC 1.3.1.9, 2.3.1.86), no gene assigned.
- H+ + Myristoyl-ACP + Malonyl-acyl-carrierprotein- => CO2 + 3-oxohexadecanoyl-acp + ACP in the cytosol. Tetradecanoyl-[acyl-carrier protein]:malonyl-[acyl-carrier-protein] (EC 2.3.1.41, 2.3.1.85, 2.3.1.86, 2.3.1.179, 2.3.1.180), no gene assigned.
- NADPH + H+ + 3-oxohexadecanoyl-acp => NADP + R-3-hydroxypalmitoyl-acyl-carrierprotein- in the cytosol. (3R)-3-Hydroxypalmitoyl-[acyl-carrier-protein]:NADP+ oxidoreductase (EC 1.1.1.100, 2.3.1.85, 2.3.1.86), no gene assigned.
- R-3-hydroxypalmitoyl-acyl-carrierprotein- <=> H2O + (2E)-Hexadecenoyl-[acp] in the cytosol. (3R)-3-Hydroxypalmitoyl-[acyl-carrier-protein] hydro-lyase (EC 2.3.1.85, 2.3.1.86, 4.2.1.61), no gene assigned.
- NADH + H+ + (2E)-Hexadecenoyl-[acp] => NAD + hexadecanoyl-acp in the cytosol. Hexadecanoyl-[acyl-carrier protein]:malonyl-CoA (EC 1.3.1.9, 2.3.1.86), no gene assigned.
- H2O + Dodecanoyl-ACP => H+ + ddca + ACP in the cytosol. Dodecanoyl-[acyl-carrier-protein] hydrolase (EC 3.1.2.21, 3.1.2.14), no gene assigned.
- H2O + Decanoyl-ACP => H+ + Decanoate + ACP in the cytosol. fatty-acyl-ACP hydrolase (EC 3.1.2.14, 3.1.2.-), no gene assigned.
- H+ + Butyryl-ACP + Malonyl-acyl-carrierprotein- => CO2 + 3-Oxohexanoyl-[acp] + ACP in the cytosol. butyryl-[acyl-carrier protein]:malonyl-[acyl-carrier-protein] (EC 2.3.1.41, 2.3.1.85, 2.3.1.86, 2.3.1.179, 2.3.1.180), no gene assigned.
- NADPH + H+ + 3-Oxohexanoyl-[acp] => NADP + D-3-Hydroxyhexanoyl-[acp] in the cytosol. (3R)-3-Hydroxyhexanoyl-[acyl-carrier-protein]:NADP+ oxidoreductase (EC 1.1.1.100, 2.3.1.85, 2.3.1.86), no gene assigned.
- D-3-Hydroxyhexanoyl-[acp] <=> H2O + (2E)-Hexenoyl-[acp] in the cytosol. (3R)-3-Hydroxybutanoyl-[acyl-carrier-protein] hydro-lyase (EC 2.3.1.85, 2.3.1.86, 4.2.1.58), no gene assigned.
- NADH + H+ + (2E)-Hexenoyl-[acp] => NAD + Hexanoyl-ACP in the cytosol. Hexanoyl-[acyl-carrier protein]:malonyl-CoA (EC 1.3.1.9, 2.3.1.86), no gene assigned.
- H+ + Hexanoyl-ACP + Malonyl-acyl-carrierprotein- => CO2 + 3-oxooctanoyl-acp + ACP in the cytosol. hexanoyl-[acyl-carrier protein]:malonyl-[acyl-carrier-protein] (EC 2.3.1.41, 2.3.1.85, 2.3.1.86, 2.3.1.179, 2.3.1.180), no gene assigned.
- NADPH + H+ + 3-oxooctanoyl-acp => NADP + (R)-3-Hydroxyoctanoyl-[acyl-carrier protein] in the cytosol. (3R)-3-Hydroxyoctanoyl-[acyl-carrier-protein]:NADP+ oxidoreductase (EC 1.1.1.100, 2.3.1.85, 2.3.1.86), no gene assigned.
- (R)-3-Hydroxyoctanoyl-[acyl-carrier protein] <=> H2O + (2E)-Octenoyl-[acp] in the cytosol. (3R)-3-Hydroxybutanoyl-[acyl-carrier-protein] hydro-lyase (EC 2.3.1.85, 2.3.1.86, 4.2.1.58, 4.2.1.59, 4.2.1.61), no gene assigned.
- NADH + H+ + (2E)-Octenoyl-[acp] => NAD + Octanoyl-ACP in the cytosol. Octanoyl-[acyl-carrier protein]:malonyl-CoA (EC 1.3.1.9, 2.3.1.86), no gene assigned.
- H2O + Octanoyl-ACP => H+ + octanoate + ACP in the cytosol. fatty-acyl-ACP hydrolase (EC 3.1.2.14, 3.1.2.-), no gene assigned.
- H+ + Malonyl-acyl-carrierprotein- + Acetyl-ACP => CO2 + Acetoacetyl-ACP + ACP in the cytosol. Acyl-[acyl-carrier-protein]:malonyl-[acyl-carrier-protein] (EC 2.3.1.41, 2.3.1.85, 2.3.1.86, 2.3.1.179, 2.3.1.180), no gene assigned.
- NADP + (R)-3-Hydroxybutanoyl-[acyl-carrier protein] <=> NADPH + H+ + Acetoacetyl-ACP in the cytosol. (3R)-3-Hydroxybutanoyl-[acyl-carrier protein]:NADP+ oxidoreductase (EC 1.1.1.100, 2.3.1.85, 2.3.1.86), no gene assigned.
- ATP + CoA + H+ + Palmitate => PPi + AMP + Palmitoyl-CoA in the cytosol. Palmitate:CoA ligase (AMP-forming) (EC 6.2.1.3), no gene assigned.
- (R)-3-Hydroxybutanoyl-[acyl-carrier protein] <=> H2O + But-2-enoyl-[acyl-carrier protein] in the cytosol. (3R)-3-Hydroxybutanoyl-[acyl-carrier-protein] hydro-lyase (EC 4.2.1.58), no gene assigned.
- NADH + H+ + But-2-enoyl-[acyl-carrier protein] => NAD + Butyryl-ACP in the cytosol. Butyryl-[acyl-carrier protein]:malonyl-CoA (EC 1.3.1.9, 2.3.1.86), no gene assigned.
- NADPH + H+ + 3-Oxostearoyl-[acp] => NADP + 3-Hydroxystearoyl-[acp] in the cytosol. 3oxoacyl-acp reductase (c18:0) (EC 1.1.1.100), no gene assigned.
- H2O + (2E)-Octadecenoyl-[acp] => 3-Hydroxystearoyl-[acp] in the cytosol. 3hydroxyacyl-acp dehydratase (c18:0) (EC 4.2.1.-), no gene assigned.
- NADH + H+ + (2E)-Octadecenoyl-[acp] => NAD + Stearoyl-[acyl-carrier protein] in the cytosol. rxn07579 (EC 1.3.1.-), no gene assigned.